Pathway: Monobactam biosynthesis - Aquisphaera giovannonii
KEGG pathway agv00261
Organism: Aquisphaera giovannonii (Prokaryotes > Bacteria > Planctomycetota > Aquisphaera)
Derived from the reference map by orthology, which does not show that the pathway is active here.
Class: Metabolism > Biosynthesis of other secondary metabolites

Reactions
L-4-Hydroxyphenylglycine + L-Arginine + L-Serine => Nocardicin G. 5 ATP + 3 L-4-Hydroxyphenylglycine + L-Arginine + L-Serine + H2O <=> 5 AMP + 5 Diphosphate + Nocardicin G + L-4-Hydroxyphenylglycyl-L-arginine (R10880). Catalysed by MbtH protein: OJF2_32750.
L-Aspartate => 4-Phospho-L-aspartate. ATP + L-Aspartate <=> ADP + 4-Phospho-L-aspartate (R00480, EC 2.7.2.4). Catalysed by aspartate kinase: lysC (OJF2_47830).
Sulfate => Adenylyl sulfate. ATP + Sulfate <=> Diphosphate + Adenylyl sulfate (R00529, EC 2.7.7.4). Catalysed by bifunctional enzyme CysN/CysC: cysNC (OJF2_67400); sulfate adenylyltransferase subunit 2: cysD (OJF2_67410); sulfate adenylyltransferase: sat_cysC (OJF2_63180).
Pyruvate + L-Aspartate 4-semialdehyde => (2S,4S)-4-Hydroxy-2,3,4,5-tetrahydrodipicolinate. L-Aspartate 4-semialdehyde + Pyruvate <=> (2S,4S)-4-Hydroxy-2,3,4,5-tetrahydrodipicolinate + H2O (R10147, EC 4.3.3.7). Catalysed by 4-hydroxy-tetrahydrodipicolinate synthase: dapA_2 (OJF2_65630).
(2S,4S)-4-Hydroxy-2,3,4,5-tetrahydrodipicolinate => 2,3,4,5-Tetrahydrodipicolinate. 2,3,4,5-Tetrahydrodipicolinate + NAD+ + H2O <=> (2S,4S)-4-Hydroxy-2,3,4,5-tetrahydrodipicolinate + NADH + H+ (R04198, EC 1.17.1.8). Catalysed by 4-hydroxy-tetrahydrodipicolinate reductase: dapB (OJF2_25830).
(2S,4S)-4-Hydroxy-2,3,4,5-tetrahydrodipicolinate => 2,3,4,5-Tetrahydrodipicolinate. 2,3,4,5-Tetrahydrodipicolinate + NADP+ + H2O <=> (2S,4S)-4-Hydroxy-2,3,4,5-tetrahydrodipicolinate + NADPH + H+ (R04199, EC 1.17.1.8). Catalysed by 4-hydroxy-tetrahydrodipicolinate reductase: dapB.

Other genes on the map
asd (OJF2_58260): Aspartate-semialdehyde dehydrogenase [K00133; EC 1.2.1.11]
